Carbohydrate-active enzymes of one genome, by CAZy family (locus or protein name [GenBank protein]).
GlycosylTransferases (GT) in 3 proteins

GT2 (3): FA933_02800 [QHR13833.1]; FA933_00155 [QHR13400.1]; FA933_00420 [QHR13449.1]

Name of this entry: Mycoplasmoides pneumoniae 11-994.